Organism: Sequoiadendron giganteum
Source: MapMan bin assignment (PLAZA 5.0)

Subunit alpha (2):
SEGI_23679, SEGI_35934

Subunit beta (1):
SEGI_26250

Subunit gamma (2):
SEGI_14299, SEGI_17603

MapMan bin: Protein translocation > endoplasmic reticulum > co-translational insertion system > Sec61 subcomplex
Identifier: 23.3.1.3
Parent bin: Protein translocation > endoplasmic reticulum > co-translational insertion system
Child terms with annotated genes: Protein translocation > endoplasmic reticulum > co-translational insertion system > Sec61 subcomplex > subunit alpha (2); Protein translocation > endoplasmic reticulum > co-translational insertion system > Sec61 subcomplex > subunit beta (1); Protein translocation > endoplasmic reticulum > co-translational insertion system > Sec61 subcomplex > subunit gamma (2)
